# Lipoic acid metabolism - Pseudonocardia alni
KEGG pathway palq00785
Organism: Pseudonocardia alni (Prokaryotes > Bacteria > Actinomycetota > Pseudonocardia)
Genes are placed on KEGG's reference pathway by orthology. The organism may not use every step.
Only part of this genome's gene assignments is listed here.
Class: Metabolism > Metabolism of cofactors and vitamins

[Pyruvate oxidation, pyruvate => acetyl-CoA (module M00307, complete in this genome)]
(1) Pyruvate + Thiamin diphosphate => 2-(alpha-Hydroxyethyl)thiamine diphosphate. Pyruvate + Thiamin diphosphate <=> 2-(alpha-Hydroxyethyl)thiamine diphosphate + CO2 (R00014, EC 1.2.4.1). Catalysed by pyruvate dehydrogenase E1 component: aceE (PaSha_18590).
(2) 2-(alpha-Hydroxyethyl)thiamine diphosphate + Enzyme N6-(lipoyl)lysine <=> [Dihydrolipoyllysine-residue acetyltransferase] S-acetyldihydrolipoyllysine + Thiamin diphosphate (R03270, EC 1.2.4.1). Catalysed by pyruvate dehydrogenase E1 component: aceE.
(3) [Dihydrolipoyllysine-residue acetyltransferase] S-acetyldihydrolipoyllysine => Acetyl-CoA + Enzyme N6-(dihydrolipoyl)lysine. Acetyl-CoA + Enzyme N6-(dihydrolipoyl)lysine <=> CoA + [Dihydrolipoyllysine-residue acetyltransferase] S-acetyldihydrolipoyllysine (R02569, EC 2.3.1.12). Catalysed by pyruvate dehydrogenase E2 component (dihydrolipoyllysine-residue acetyltransferase): sucB (PaSha_20770).
- Alternative to steps 1-3: Pyruvate => Acetyl-CoA. Pyruvate + CoA + NAD+ <=> Acetyl-CoA + CO2 + NADH + H+ (R00209, EC 1.2.1.104). Catalysed by pyruvate dehydrogenase E1 component: aceE; dihydrolipoyl dehydrogenase: lpdA (PaSha_20775), lpdA (PaSha_23440); pyruvate dehydrogenase E2 component (dihydrolipoyllysine-residue acetyltransferase): sucB.
(4) Enzyme N6-(dihydrolipoyl)lysine <=> Enzyme N6-(lipoyl)lysine. Enzyme N6-(dihydrolipoyl)lysine + NAD+ <=> Enzyme N6-(lipoyl)lysine + NADH + H+ (R07618, EC 1.8.1.4). Catalysed by dihydrolipoyl dehydrogenase: lpdA.

[Lipoic acid biosynthesis, plants and bacteria, octanoyl-ACP => dihydrolipoyl-E2/H (module M00881, complete in this genome)]
(1) Octanoyl-[acp] => [Lipoyl-carrier protein E2]-N6-octanoyl-L-lysine. Octanoyl-[acp] + Lipoyl-carrier protein E2 <=> [Lipoyl-carrier protein E2]-N6-octanoyl-L-lysine + Acyl-carrier protein (R12427, EC 2.3.1.181). Catalysed by lipoyl(octanoyl) transferase: lipB (PaSha_20755).
(2) [Lipoyl-carrier protein E2]-N6-octanoyl-L-lysine => Enzyme N6-(dihydrolipoyl)lysine. [Lipoyl-carrier protein E2]-N6-octanoyl-L-lysine + [Fe-S] cluster scaffold protein carrying a [4Fe-4S]2+ cluster + 2 S-Adenosyl-L-methionine + 2 Reduced [2Fe-2S] ferredoxin + 8 H+ <=> Enzyme N6-(dihydrolipoyl)lysine + [Fe-S] cluster scaffold protein + 2 Hydrogen sulfide + 4 Fe2+ + 2 L-Methionine + 2 5'-Deoxyadenosine + 2 Oxidized [2Fe-2S] ferredoxin (R12423, EC 2.8.1.8). Catalysed by lipoyl synthase: lipA (PaSha_20740).
(3) From the substrate of step 1: Octanoyl-[acp] => [Glycine cleavage system H]-N6-octanoyl-L-lysine. Octanoyl-[acp] + Glycine cleavage system H <=> [Glycine cleavage system H]-N6-octanoyl-L-lysine + Acyl-carrier protein (R12428, EC 2.3.1.181). Catalysed by lipoyl(octanoyl) transferase: lipB.
(4) [Glycine cleavage system H]-N6-octanoyl-L-lysine => Dihydrolipoylprotein. [Glycine cleavage system H]-N6-octanoyl-L-lysine + [Fe-S] cluster scaffold protein carrying a [4Fe-4S]2+ cluster + 2 S-Adenosyl-L-methionine + 2 Reduced [2Fe-2S] ferredoxin + 8 H+ <=> Dihydrolipoylprotein + [Fe-S] cluster scaffold protein + 2 Hydrogen sulfide + 4 Fe2+ + 2 L-Methionine + 2 5'-Deoxyadenosine + 2 Oxidized [2Fe-2S] ferredoxin (R12424, EC 2.8.1.8). Catalysed by lipoyl synthase: lipA.

[Glycine cleavage system (module M00621, complete in this genome)]
(1) Glycine + Lipoylprotein <=> [Protein]-S8-aminomethyldihydrolipoyllysine + CO2 (R03425, EC 1.4.4.2). Catalysed by glycine cleavage system P protein (glycine dehydrogenase): gcvP (PaSha_24005).
(2) [Protein]-S8-aminomethyldihydrolipoyllysine + Tetrahydrofolate <=> Dihydrolipoylprotein + 5,10-Methylenetetrahydrofolate + Ammonia (R04125, EC 2.1.2.10). Catalysed by glycine cleavage system T protein (aminomethyltransferase): gcvT (PaSha_20820).
(3) Dihydrolipoylprotein <=> Lipoylprotein. Dihydrolipoylprotein + NAD+ <=> Lipoylprotein + NADH + H+ (R03815, EC 1.8.1.4). Catalysed by dihydrolipoyl dehydrogenase: lpdA.
(4) From the substrate of step 2: Glycine + Tetrahydrofolate => Ammonia + 5,10-Methylenetetrahydrofolate. Glycine + Tetrahydrofolate + NAD+ <=> 5,10-Methylenetetrahydrofolate + Ammonia + CO2 + NADH + H+ (R01221, EC 1.4.1.27). Catalysed by glycine cleavage system P protein (glycine dehydrogenase): gcvP; dihydrolipoyl dehydrogenase: lpdA; glycine cleavage system T protein (aminomethyltransferase): gcvT; glycine cleavage system H protein: gcvH (PaSha_24030).

[Further reactions]
- Links Enzyme N6-(dihydrolipoyl)lysine + 2-Methylpropanoyl-CoA and [Dihydrolipoyllysine-residue (2-methylpropanoyl)transferase] S-(2-methylpropanoyl)dihydrolipoyllysine. 2-Methylpropanoyl-CoA + Enzyme N6-(dihydrolipoyl)lysine <=> CoA + [Dihydrolipoyllysine-residue (2-methylpropanoyl)transferase] S-(2-methylpropanoyl)dihydrolipoyllysine (R02662, EC 2.3.1.168). Catalysed by 2-oxoisovalerate dehydrogenase E2 component (dihydrolipoyl transacylase): PaSha_11135.
- Links Enzyme N6-(dihydrolipoyl)lysine + (S)-2-Methylbutanoyl-CoA and [Dihydrolipoyllysine-residue (2-methylpropanoyl)transferase] S-(2-methylbutanoyl)dihydrolipoyllysine. (S)-2-Methylbutanoyl-CoA + Enzyme N6-(dihydrolipoyl)lysine <=> CoA + [Dihydrolipoyllysine-residue (2-methylpropanoyl)transferase] S-(2-methylbutanoyl)dihydrolipoyllysine (R03174, EC 2.3.1.168). Catalysed by 2-oxoisovalerate dehydrogenase E2 component (dihydrolipoyl transacylase): PaSha_11135.
- Links Enzyme N6-(dihydrolipoyl)lysine + 3-Methylbutanoyl-CoA and [Dihydrolipoyllysine-residue (2-methylpropanoyl)transferase] S-(3-methylbutanoyl)dihydrolipoyllysine. 3-Methylbutanoyl-CoA + Enzyme N6-(dihydrolipoyl)lysine <=> CoA + [Dihydrolipoyllysine-residue (2-methylpropanoyl)transferase] S-(3-methylbutanoyl)dihydrolipoyllysine (R04097, EC 2.3.1.168). Catalysed by 2-oxoisovalerate dehydrogenase E2 component (dihydrolipoyl transacylase): PaSha_11135.
- Links Thiamin diphosphate + 3-Methyl-2-oxobutanoic acid and 2-Methyl-1-hydroxypropyl-ThPP. 3-Methyl-2-oxobutanoic acid + Thiamin diphosphate <=> 2-Methyl-1-hydroxypropyl-ThPP + CO2 (R07599, EC 1.2.4.4). Catalysed by 2-oxoisovalerate dehydrogenase E1 component subunit alpha: PaSha_18275.
- Links 2-Methyl-1-hydroxypropyl-ThPP + Enzyme N6-(lipoyl)lysine and Thiamin diphosphate + [Dihydrolipoyllysine-residue (2-methylpropanoyl)transferase] S-(2-methylpropanoyl)dihydrolipoyllysine. 2-Methyl-1-hydroxypropyl-ThPP + Enzyme N6-(lipoyl)lysine <=> [Dihydrolipoyllysine-residue (2-methylpropanoyl)transferase] S-(2-methylpropanoyl)dihydrolipoyllysine + Thiamin diphosphate (R07600, EC 1.2.4.4). Catalysed by 2-oxoisovalerate dehydrogenase E1 component subunit alpha: PaSha_18275.
- Links Thiamin diphosphate + 4-Methyl-2-oxopentanoate and 3-Methyl-1-hydroxybutyl-ThPP. 4-Methyl-2-oxopentanoate + Thiamin diphosphate <=> 3-Methyl-1-hydroxybutyl-ThPP + CO2 (R07601, EC 1.2.4.4). Catalysed by 2-oxoisovalerate dehydrogenase E1 component subunit alpha: PaSha_18275.
- Links 3-Methyl-1-hydroxybutyl-ThPP + Enzyme N6-(lipoyl)lysine and Thiamin diphosphate + [Dihydrolipoyllysine-residue (2-methylpropanoyl)transferase] S-(3-methylbutanoyl)dihydrolipoyllysine. 3-Methyl-1-hydroxybutyl-ThPP + Enzyme N6-(lipoyl)lysine <=> [Dihydrolipoyllysine-residue (2-methylpropanoyl)transferase] S-(3-methylbutanoyl)dihydrolipoyllysine + Thiamin diphosphate (R07602, EC 1.2.4.4). Catalysed by 2-oxoisovalerate dehydrogenase E1 component subunit alpha: PaSha_18275.
- Links Thiamin diphosphate + (S)-3-Methyl-2-oxopentanoic acid and 2-Methyl-1-hydroxybutyl-ThPP. (S)-3-Methyl-2-oxopentanoic acid + Thiamin diphosphate <=> 2-Methyl-1-hydroxybutyl-ThPP + CO2 (R07603, EC 1.2.4.4). Catalysed by 2-oxoisovalerate dehydrogenase E1 component subunit alpha: PaSha_18275.
- Links 2-Methyl-1-hydroxybutyl-ThPP + Enzyme N6-(lipoyl)lysine and Thiamin diphosphate + [Dihydrolipoyllysine-residue (2-methylpropanoyl)transferase] S-(2-methylbutanoyl)dihydrolipoyllysine. 2-Methyl-1-hydroxybutyl-ThPP + Enzyme N6-(lipoyl)lysine <=> [Dihydrolipoyllysine-residue (2-methylpropanoyl)transferase] S-(2-methylbutanoyl)dihydrolipoyllysine + Thiamin diphosphate (R07604, EC 1.2.4.4). Catalysed by 2-oxoisovalerate dehydrogenase E1 component subunit alpha: PaSha_18275.

[Modules complete in this genome]
- Glycine cleavage system (M00621)
- Pyruvate oxidation, pyruvate => acetyl-CoA (M00307)
- Lipoic acid biosynthesis, plants and bacteria, octanoyl-ACP => dihydrolipoyl-E2/H (M00881)
